Glyoxylate cycle in Kitasatospora xanthocidica

Class: Carbohydrate metabolism. Proteins placed by automatic annotation (unreviewed entries).

Sub-pathway: (S)-malate from isocitrate
Step 2 of 2: malate synthase (EC 2.3.3.9). Genes: aceB (DR950_39155, A0A372ZKB3), DR950_07390 (A0A372ZQZ6)
  glyoxylate + acetyl-CoA + H2O = (S)-malate + CoA + H(+) [RHEA:18181]
